Pathway: Homologous recombination - Molothrus ater (brown-headed cowbird)
KEGG pathway mate03440
Organism: Molothrus ater (brown-headed cowbird) (Eukaryotes > Animals > Birds > Passeriformes)
The steps and any description are KEGG's general ones. This genome's genes are matched to them by orthology.
Only part of this genome's gene assignments is listed here.
Class: Genetic Information Processing > Replication and repair

Genes
- PNPT1 (118685357): polyribonucleotide nucleotidyltransferase [K00962; EC 2.7.7.8]
- CDK1 (118688196): cyclin-dependent kinase 1 [K02087; EC 2.7.11.22, 2.7.11.23]
- CDK2 (118701275): cyclin-dependent kinase 2 [K02206; EC 2.7.11.22]
- MCM5 (118697941): DNA replication licensing factor MCM5 [K02209; EC 5.6.2.3]
- MCM4 (118684218): DNA replication licensing factor MCM4 [K02212; EC 5.6.2.3]
- CHEK1 (118695715): serine/threonine-protein kinase CHEK1 [K02216; EC 2.7.11.1]
- MCM2 (118691883): DNA replication licensing factor MCM2 [K02540; EC 5.6.2.3]
- MCM3 (118685047): DNA replication licensing factor MCM3 [K02541; EC 5.6.2.3]
- MCM6 (118689132): DNA replication licensing factor MCM6 [K02542; EC 5.6.2.3]
- RAD1 (118699744): cell cycle checkpoint protein [K02830; EC 3.1.11.2]
- TOP3A (118692762): DNA topoisomerase III [K03165; EC 5.6.2.1]
- TOP3B (118693138): DNA topoisomerase III [K03165; EC 5.6.2.1]
- POLD3 (118699947): DNA polymerase delta subunit 3 [K03504]
- RAD51 (118687396): DNA repair protein RAD51 [K04482]
- ATR (118690372): serine/threonine-protein kinase ATR [K06640; EC 2.7.11.1]
- RAD17 (118699714): cell cycle checkpoint protein [K06662]
- RPA1 (118694221): replication factor A1 [K07466]
- MLH1 (118696494): DNA mismatch repair protein MLH1 [K08734]
- MSH6 (118685706): DNA mismatch repair protein MSH6 [K08737]
- BRCA2 (118688727): breast cancer 2 susceptibility protein [K08775]
- UBE2N (118697833): ubiquitin-conjugating enzyme E2 N [K10580; EC 2.3.2.23]
- HERC2 (118689028): E3 ubiquitin-protein ligase HERC2 [K10595; EC 2.3.2.26]
- BARD1 (118688884): BRCA1-associated RING domain protein 1 [K10683]
- UBE2V1 (118694424): ubiquitin-conjugating enzyme E2 variant [K10704]
- UBE2V2 (118699616): ubiquitin-conjugating enzyme E2 variant [K10704]
- RPA3 (118701005): replication factor A3 [K10740]
- DNA2 (118688208): DNA replication ATP-dependent helicase/nuclease Dna2 [K10742; EC 5.6.2.3, 3.1.-.-]
- MRE11 (118685942): LOW QUALITY PROTEIN: double-strand break repair protein MRE11 [K10865]
- RAD51B (118686832): RAD51-like protein 1 [K10869]
- RAD51D (118694015): RAD51-like protein 3 [K10871]
- RAD54B (118701897): DNA repair and recombination protein RAD54B [K10877; EC 5.6.2.-]
- XRCC3 (118687314): DNA-repair protein XRCC3 [K10880]
- RECQL5 (118693775): ATP-dependent DNA helicase Q5 [K10902; EC 5.6.2.4]
- HUS1 (118701977): HUS1 checkpoint protein [K10903]
- RMI1 (118699070): RecQ-mediated genome instability protein 1 [K10990]
- PDS5A (118686097): sister chromatid cohesion protein PDS5 [K11267]
- PDS5B (118699406): sister chromatid cohesion protein PDS5 [K11267]
- BRCC3 (118698851): BRCA1/BRCA2-containing complex subunit 3 [K11864; EC 3.4.19.-]
- PIF1 (118689638): ATP-dependent DNA helicase PIF1 [K15255; EC 5.6.2.3]
- PIAS4 (118697005): E3 SUMO-protein ligase PIAS4 [K16065; EC 2.3.2.27]
- ABRAXAS1 (118685946): BRCA1-A complex subunit Abraxas [K20774]
- UIMC1 (118692117): BRCA1-A complex subunit RAP80 [K20775]
- TP53BP1 (118690707): tumor suppressor p53-binding protein 1 [K20915]
- NSMCE2 (118699168): E3 SUMO-protein ligase NSE2 [K22756; EC 2.3.2.-]
- SMC5 (118699574): structural maintenance of chromosomes protein 5 [K22803]
